Folate biosynthesis - Paraburkholderia edwinii
KEGG pathway pew00790
Organism: Paraburkholderia edwinii (Prokaryotes > Bacteria > Betaproteobacteria > Paraburkholderia)
Genes are placed on KEGG's reference pathway by orthology. The organism may not use every step.
Class: Metabolism > Metabolism of cofactors and vitamins

Tetrahydrofolate biosynthesis, GTP => THF (module M00126, complete in this genome)
(1) GTP => Formamidopyrimidine nucleoside triphosphate. GTP + H2O <=> Formamidopyrimidine nucleoside triphosphate (R00428, EC 3.5.4.16). Catalysed by GTP cyclohydrolase IA: folE (KZJ38_24670), folE (KZJ38_26160); GTP cyclohydrolase IB: folE2 (KZJ38_35900).
(2) Formamidopyrimidine nucleoside triphosphate => 2,5-Diaminopyrimidine nucleoside triphosphate. Formamidopyrimidine nucleoside triphosphate + H2O <=> 2,5-Diaminopyrimidine nucleoside triphosphate + Formate (R05046, EC 3.5.4.16). Catalysed by GTP cyclohydrolase IA: folE; GTP cyclohydrolase IB: folE2.
(3) 2,5-Diaminopyrimidine nucleoside triphosphate <=> 2,5-Diamino-6-(5'-triphosphoryl-3',4'-trihydroxy-2'-oxopentyl)-amino-4-oxopyrimidine (R05048, EC 3.5.4.16). Catalysed by GTP cyclohydrolase IA: folE; GTP cyclohydrolase IB: folE2.
(4) 2,5-Diamino-6-(5'-triphosphoryl-3',4'-trihydroxy-2'-oxopentyl)-amino-4-oxopyrimidine => 7,8-Dihydroneopterin 3'-triphosphate. 7,8-Dihydroneopterin 3'-triphosphate + H2O <=> 2,5-Diamino-6-(5'-triphosphoryl-3',4'-trihydroxy-2'-oxopentyl)-amino-4-oxopyrimidine (R04639, EC 3.5.4.16). Catalysed by GTP cyclohydrolase IA: folE; GTP cyclohydrolase IB: folE2.
(5) 7,8-Dihydroneopterin 3'-triphosphate => Dihydroneopterin phosphate. 7,8-Dihydroneopterin 3'-triphosphate + H2O <=> Dihydroneopterin phosphate + Diphosphate (R04638, EC 3.6.1.67). Catalysed by dihydroneopterin triphosphate diphosphatase: nudB (KZJ38_20785).
(6) Dihydroneopterin phosphate => 7,8-Dihydroneopterin. Reaction R04621. No gene is listed for this step.
* Alternative to steps 5-6: 7,8-Dihydroneopterin 3'-triphosphate => 7,8-Dihydroneopterin. 7,8-Dihydroneopterin 3'-triphosphate + 3 H2O <=> 7,8-Dihydroneopterin + 3 Orthophosphate (R04620, EC 3.1.3.1). Catalysed by alkaline phosphatase D: KZJ38_11170, KZJ38_23175, KZJ38_27150.
(7) 7,8-Dihydroneopterin => 6-(Hydroxymethyl)-7,8-dihydropterin. 7,8-Dihydroneopterin <=> Glycolaldehyde + 6-(Hydroxymethyl)-7,8-dihydropterin (R03504, EC 4.1.2.25). Catalysed by 7,8-dihydroneopterin aldolase/epimerase/oxygenase: KZJ38_02410, KZJ38_25845.
(8) 6-(Hydroxymethyl)-7,8-dihydropterin => 6-Hydroxymethyl-7,8-dihydropterin diphosphate. ATP + 6-(Hydroxymethyl)-7,8-dihydropterin <=> AMP + 6-Hydroxymethyl-7,8-dihydropterin diphosphate (R03503, EC 2.7.6.3). Catalysed by 2-amino-4-hydroxy-6-hydroxymethyldihydropteridine diphosphokinase: folK (KZJ38_04815).
(9) From the product of step 7: 6-(Hydroxymethyl)-7,8-dihydropterin => Dihydropteroate. 6-(Hydroxymethyl)-7,8-dihydropterin + 4-Aminobenzoate <=> Dihydropteroate + H2O (R03066, EC 2.5.1.15). Catalysed by dihydropteroate synthase: folP (KZJ38_07675).
(10) From the product of step 8: 6-Hydroxymethyl-7,8-dihydropterin diphosphate => Dihydropteroate. 6-Hydroxymethyl-7,8-dihydropterin diphosphate + 4-Aminobenzoate <=> Diphosphate + Dihydropteroate (R03067, EC 2.5.1.15). Catalysed by dihydropteroate synthase: folP.
(11) Dihydropteroate => Dihydrofolate. ATP + Dihydropteroate + L-Glutamate <=> ADP + Orthophosphate + Dihydrofolate (R02237, EC 6.3.2.12, 6.3.2.17). Catalysed by dihydrofolate synthase / folylpolyglutamate synthase: folC (KZJ38_36165).
(12) Dihydrofolate <=> Tetrahydrofolate. Tetrahydrofolate + NAD+ <=> Dihydrofolate + NADH + H+ (R00936, EC 1.5.1.3). Catalysed by dihydrofolate reductase: KZJ38_06625. Alternatively: Tetrahydrofolate + NADP+ <=> Dihydrofolate + NADPH + H+ (R00939, EC 1.5.1.3). Catalysed by dihydrofolate reductase: KZJ38_06625.

PreQ1 biosynthesis, GTP => 7-Aminomethyl-7-deazaguanine (module M00988, complete in this genome)
(1) GTP => Formamidopyrimidine nucleoside triphosphate. Reaction R00428 (folE, folE2), as in step 1 of module M00126.
(2) Formamidopyrimidine nucleoside triphosphate => 2,5-Diaminopyrimidine nucleoside triphosphate. Reaction R05046 (folE, folE2), as in step 2 of module M00126.
(3) 2,5-Diaminopyrimidine nucleoside triphosphate => 2,5-Diamino-6-(5'-triphosphoryl-3',4'-trihydroxy-2'-oxopentyl)-amino-4-oxopyrimidine. Reaction R05048 (folE, folE2), as in step 3 of module M00126.
(4) 2,5-Diamino-6-(5'-triphosphoryl-3',4'-trihydroxy-2'-oxopentyl)-amino-4-oxopyrimidine => 7,8-Dihydroneopterin 3'-triphosphate. Reaction R04639 (folE, folE2), as in step 4 of module M00126.
(5) 7,8-Dihydroneopterin 3'-triphosphate => 6-Carboxy-5,6,7,8-tetrahydropterin. 7,8-Dihydroneopterin 3'-triphosphate + H2O <=> 6-Carboxy-5,6,7,8-tetrahydropterin + Acetaldehyde + Triphosphate (R09959, EC 4.1.2.50). Catalysed by 6-pyruvoyltetrahydropterin/6-carboxytetrahydropterin synthase: queD (KZJ38_00710).
(6) 6-Carboxy-5,6,7,8-tetrahydropterin => 7-Carboxy-7-carbaguanine. 6-Carboxy-5,6,7,8-tetrahydropterin <=> 7-Carboxy-7-carbaguanine + Ammonia (R10002, EC 4.3.99.3). Catalysed by 7-carboxy-7-deazaguanine synthase: queE (KZJ38_00715).
(7) 7-Carboxy-7-carbaguanine => 7-Cyano-7-carbaguanine. 2 ATP + Ammonia + 7-Carboxy-7-carbaguanine <=> 2 AMP + 2 Diphosphate + 7-Cyano-7-carbaguanine (R09978, EC 6.3.4.20). Catalysed by 7-cyano-7-deazaguanine synthase: queC (KZJ38_00720).
(8) 7-Cyano-7-carbaguanine => 7-Aminomethyl-7-carbaguanine. 7-Aminomethyl-7-carbaguanine + 2 NADP+ <=> 7-Cyano-7-carbaguanine + 2 NADPH + 2 H+ (R07605, EC 1.7.1.13). Catalysed by 7-cyano-7-deazaguanine reductase: queF (KZJ38_20850).

Molybdenum cofactor biosynthesis, GTP => molybdenum cofactor (module M00880, complete in this genome)
(1) GTP => (8S)-3',8-Cyclo-7,8-dihydroguanosine 5'-triphosphate. GTP + S-Adenosyl-L-methionine + Reduced acceptor <=> (8S)-3',8-Cyclo-7,8-dihydroguanosine 5'-triphosphate + 5'-Deoxyadenosine + L-Methionine + Acceptor (R09394, EC 4.1.99.22). Catalysed by GTP 3',8-cyclase: moaA (KZJ38_06830), moaA (KZJ38_26285).
(2) (8S)-3',8-Cyclo-7,8-dihydroguanosine 5'-triphosphate => Precursor Z. (8S)-3',8-Cyclo-7,8-dihydroguanosine 5'-triphosphate + H2O <=> Precursor Z + Diphosphate (R11372, EC 4.6.1.17). Catalysed by cyclic pyranopterin monophosphate synthase: moaC (KZJ38_20265).
(3) Precursor Z => Molybdopterin. Precursor Z + 2 Thiocarboxy-[sulfur-carrier protein] <=> Molybdopterin + 2 Sulfur-carrier protein (R09395, EC 2.8.1.12). Catalysed by molybdopterin synthase catalytic subunit: moaE (KZJ38_10020).
(4) Molybdopterin => Adenylated molybdopterin. ATP + Molybdopterin <=> Diphosphate + Adenylated molybdopterin (R09726, EC 2.7.7.75). Catalysed by molybdopterin adenylyltransferase: mog (KZJ38_06610).
(5) Adenylated molybdopterin => Molybdoenzyme molybdenum cofactor. Adenylated molybdopterin + Molybdate <=> Molybdoenzyme molybdenum cofactor + AMP + H2O (R09735, EC 2.10.1.1). Catalysed by molybdopterin molybdotransferase: KZJ38_06820, KZJ38_10010.

Further reactions
* GTP => 2,5-Diamino-6-(5-phospho-D-ribosylamino)pyrimidin-4(3H)-one. GTP + 4 H2O <=> Formate + 2,5-Diamino-6-(5-phospho-D-ribosylamino)pyrimidin-4(3H)-one + 2 Orthophosphate (R00425, EC 3.5.4.25). Catalysed by GTP cyclohydrolase II: ribA (KZJ38_31205); 3,4-dihydroxy 2-butanone 4-phosphate synthase / GTP cyclohydrolase II: ribB (KZJ38_19360).
* 7,8-Dihydroneopterin 3'-triphosphate => 6-Pyruvoyltetrahydropterin. 7,8-Dihydroneopterin 3'-triphosphate <=> 6-Pyruvoyltetrahydropterin + Triphosphate (R04286, EC 4.2.3.12). Catalysed by 6-pyruvoyltetrahydropterin/6-carboxytetrahydropterin synthase: queD.
* 7,8-Dihydroneopterin => 7,8-Dihydroxanthopterin. 7,8-Dihydroneopterin + Oxygen <=> 7,8-Dihydroxanthopterin + Formate + Glycolaldehyde (R11037, EC 1.13.11.81). Catalysed by 7,8-dihydroneopterin aldolase/epimerase/oxygenase: KZJ38_02410, KZJ38_25845.
* 7,8-Dihydroneopterin <=> 7,8-Dihydromonapterin (R11073, EC 5.1.99.8). Catalysed by 7,8-dihydroneopterin aldolase/epimerase/oxygenase: KZJ38_02410, KZJ38_25845.
* 4-(beta-D-Ribofuranosyl)aniline 5'-phosphate + 6-Hydroxymethyl-7,8-dihydropterin diphosphate => N-[(7,8-Dihydropterin-6-yl)methyl]-4-(beta-D-ribofuranosyl)aniline 5'-phosphate. 6-Hydroxymethyl-7,8-dihydropterin diphosphate + 4-(beta-D-Ribofuranosyl)aniline 5'-phosphate <=> N-[(7,8-Dihydropterin-6-yl)methyl]-4-(beta-D-ribofuranosyl)aniline 5'-phosphate + Diphosphate (R10339, EC 2.5.1.105). Catalysed by 7,8-dihydropterin-6-yl-methyl-4-(beta-D-ribofuranosyl)aminobenzene 5'-phosphate synthase: KZJ38_33505.
* Dihydrofolate <=> Folate. Dihydrofolate + NAD+ <=> Folate + NADH + H+ (R02235, EC 1.5.1.3). Catalysed by dihydrofolate reductase: KZJ38_06625.
* Folate => Tetrahydrofolate. Tetrahydrofolate + 2 NAD+ <=> Folate + 2 NADH + 2 H+ (R00937, EC 1.5.1.3). Catalysed by dihydrofolate reductase: KZJ38_06625.
* Tetrahydrofolate <=> THF-L-glutamate. ATP + Tetrahydrofolate + L-Glutamate <=> ADP + Orthophosphate + THF-L-glutamate (R00942, EC 6.3.2.17). Catalysed by dihydrofolate synthase / folylpolyglutamate synthase: folC.
* Folate => Tetrahydrofolate. Tetrahydrofolate + 2 NADP+ <=> Folate + 2 NADPH + 2 H+ (R00940, EC 1.5.1.3). Catalysed by dihydrofolate reductase: KZJ38_06625.
* Dihydrofolate <=> Folate. Dihydrofolate + NADP+ <=> Folate + NADPH + H+ (R02236, EC 1.5.1.3). Catalysed by dihydrofolate reductase: KZJ38_06625.
* 4a-Hydroxytetrahydrobiopterin => Dihydrobiopterin. 4a-Hydroxytetrahydrobiopterin <=> Dihydrobiopterin + H2O (R04734, EC 4.2.1.96). Catalysed by 4a-hydroxytetrahydrobiopterin dehydratase: KZJ38_01480, KZJ38_25895.
* 7,8-Dihydrobiopterin => Tetrahydrobiopterin. Tetrahydrobiopterin + NADP+ <=> 7,8-Dihydrobiopterin + NADPH + H+ (R11765, EC 1.5.1.3). Catalysed by dihydrofolate reductase: KZJ38_06625.
* Molybdoenzyme molybdenum cofactor => Guanylyl molybdenum cofactor. Molybdoenzyme molybdenum cofactor + GTP <=> Guanylyl molybdenum cofactor + Diphosphate (R11581, EC 2.7.7.77). Catalysed by molybdenum cofactor guanylyltransferase: mobA (KZJ38_06825).
* Molybdoenzyme molybdenum cofactor => Cytidylyl molybdenum cofactor. Molybdoenzyme molybdenum cofactor + CTP <=> Cytidylyl molybdenum cofactor + Diphosphate (R11582, EC 2.7.7.76). Catalysed by molybdenum cofactor cytidylyltransferase: KZJ38_30135.
* Chorismate => 4-Amino-4-deoxychorismate. Chorismate + L-Glutamine <=> 4-Amino-4-deoxychorismate + L-Glutamate (R01716, EC 2.6.1.85). Catalysed by para-aminobenzoate synthetase / 4-amino-4-deoxychorismate lyase: KZJ38_04800.
* 4-Amino-4-deoxychorismate => 4-Aminobenzoate. 4-Amino-4-deoxychorismate <=> 4-Aminobenzoate + Pyruvate (R05553, EC 4.1.3.38). Catalysed by para-aminobenzoate synthetase / 4-amino-4-deoxychorismate lyase: KZJ38_04800.
* THF-polyglutamate <=> THF-polyglutamate. ATP + THF-polyglutamate(n) + L-Glutamate <=> ADP + Orthophosphate + THF-polyglutamate(n+1) (R04241, EC 6.3.2.17). Catalysed by dihydrofolate synthase / folylpolyglutamate synthase: folC.

Compounds on the reference map, across all species
GTP; Tetrahydrofolate; 5-Phospho-alpha-D-ribose 1-diphosphate; 4-Hydroxybenzoate; Chorismate; Glycolaldehyde; Dihydrobiopterin; Tetrahydrobiopterin; Dihydrofolate; Folate; 4-Aminobenzoate; Sepiapterin; Dihydropteroate; 5,6,7,8-Tetrahydromethanopterin; 6-(Hydroxymethyl)-7,8-dihydropterin; 2,5-Diamino-6-(5-phospho-D-ribosylamino)pyrimidin-4(3H)-one; Pyrimidodiazepine; 7,8-Dihydrobiopterin; THF-polyglutamate; 6-Pyruvoyltetrahydropterin; 6-Lactoyl-5,6,7,8-tetrahydropterin; 6-Hydroxymethyl-7,8-dihydropterin diphosphate; 7,8-Dihydroneopterin; 7,8-Dihydroneopterin 3'-triphosphate; Formamidopyrimidine nucleoside triphosphate; 2,5-Diaminopyrimidine nucleoside triphosphate; Molybdopterin; Dihydroneopterin phosphate; Neopterin; 7,8-Dihydromethanopterin; 2,5-Diamino-6-(5'-triphosphoryl-3',4'-trihydroxy-2'-oxopentyl)-amino-4-oxopyrimidine; Biopterin; THF-L-glutamate; 4-Amino-4-deoxychorismate; 4a-Hydroxytetrahydrobiopterin; 7-Cyano-7-carbaguanine; 7-Aminomethyl-7-carbaguanine; Molybdoenzyme molybdenum cofactor; Precursor Z; Tetrahydrosarcinapterin; Adenylated molybdopterin; Guanylyl molybdenum cofactor; 6-Carboxy-5,6,7,8-tetrahydropterin; 7-Carboxy-7-carbaguanine; L-threo-Tetrahydrobiopterin; 4-(beta-D-Ribofuranosyl)aniline 5'-phosphate; N-[(7,8-Dihydropterin-6-yl)methyl]-4-(beta-D-ribofuranosyl)aniline 5'-phosphate; 7,8-Dihydroneopterin 2'-phosphate; 7,8-Dihydroneopterin 2',3'-cyclic phosphate; 5,6,7,8-Tetrahydromonapterin; 7,8-Dihydromonapterin; 7,8-Dihydroxanthopterin; 7,8-Dihydromonapterin 3'-triphosphate; 4-(beta-D-Ribofuranosyl)phenol 5'-phosphate; (8S)-3',8-Cyclo-7,8-dihydroguanosine 5'-triphosphate; Cytidylyl molybdenum cofactor; Thio-molybdenum cofactor; 6-(1'-Hydroxy-2'-oxopropyl)-tetrahydropterin

Modules complete in this genome
* Tetrahydrofolate biosynthesis, GTP => THF (M00126)
* Molybdenum cofactor biosynthesis, GTP => molybdenum cofactor (M00880)
* PreQ1 biosynthesis, GTP => 7-Aminomethyl-7-deazaguanine (M00988)

Related pathways
* Purine metabolism; Benzoate degradation; Phenylalanine, tyrosine and tryptophan biosynthesis; One carbon pool by folate; Methane metabolism
